Organism: Mycolicibacterium vanbaalenii PYR-1. Proteins placed by automatic annotation (unreviewed entries).

Sub-pathway: D-glyceraldehyde 3-phosphate and beta-D-fructose 6-phosphate from D-ribose 5-phosphate and D-xylulose 5-phosphate (non-oxidative stage)
Step 2 of 3: transaldolase (EC 2.2.1.2). Genes: tal (Mvan_2719, A1T8M6)
  D-sedoheptulose 7-phosphate + D-glyceraldehyde 3-phosphate = D-erythrose 4-phosphate + beta-D-fructose 6-phosphate [RHEA:17053]

Sub-pathway: D-ribulose 5-phosphate from D-glucose 6-phosphate (oxidative stage)
Step 1 of 3: glucose-6-phosphate dehydrogenase (NADP(+)) (EC 1.1.1.49); glucose-6-phosphate dehydrogenase [NAD(P)(+)] (EC 1.1.1.363). Genes: zwf (Mvan_2718, A1T8M5)
  D-glucose 6-phosphate + NADP(+) = 6-phospho-D-glucono-1,5-lactone + NADPH + H(+) [RHEA:15841]
Step 2 of 3: 6-phosphogluconolactonase (EC 3.1.1.31). Genes: pgl (Mvan_2716, A1T8M3)
  6-phospho-D-glucono-1,5-lactone + H2O = 6-phospho-D-gluconate + H(+) [RHEA:12556]
Step 3 of 3: phosphogluconate dehydrogenase (NADP(+)-dependent, decarboxylating) (EC 1.1.1.44). Genes: Mvan_3089 (A1T9P1)
  6-phospho-D-gluconate + NADP(+) = D-ribulose 5-phosphate + CO2 + NADPH [RHEA:10116]

Pathway: pentose phosphate pathway (carbohydrate degradation) in Mycolicibacterium vanbaalenii PYR-1.
